Protein modification > phosphorylation > TKL protein kinase superfamily > MLK protein kinase families
Tarenaya hassleriana, MapMan bin assignment (PLAZA 5.0)

Identifier: 18.4.1.31
Parent bin: Protein modification > phosphorylation > TKL protein kinase superfamily
Child terms with annotated genes: Protein modification > phosphorylation > TKL protein kinase superfamily > MLK protein kinase families > protein kinase (MLK-I) (3); Protein modification > phosphorylation > TKL protein kinase superfamily > MLK protein kinase families > protein kinase (MLK-II) (1); Protein modification > phosphorylation > TKL protein kinase superfamily > MLK protein kinase families > protein kinase (MLK-PP2C) (1)

Protein modification > phosphorylation > TKL protein kinase superfamily > MLK protein kinase families > protein kinase (MLK-I) (3):
- THA.LOC104817677
- THA.LOC104801574
- THA.LOC104823608

Protein modification > phosphorylation > TKL protein kinase superfamily > MLK protein kinase families > protein kinase (MLK-II) (1):
THA.LOC104818615

Protein modification > phosphorylation > TKL protein kinase superfamily > MLK protein kinase families > protein kinase (MLK-PP2C) (1):
THA.LOC104814580
